One subsystem of Gut microbiome atlas model msp_0587, a genome-scale metabolic model of unclassified Fusobacterium (metagenomic species pangenome msp_0587): 12 reactions.
The model file names no subsystems; reactions are grouped by the subsystem or pathway that their identifiers have in BiGG, VMH, KEGG or MetaCyc, so a group may be only a fragment of its pathway.

1. L-2-Aminoadipate:2-oxoglutarate aminotransferase, EC 2.6.1.39
   2-Oxoglutarate + L-2-Aminoadipate <=> L-Glutamate + 2-Oxoadipate  (cytosol)

2. Acetyl-L,L-diaminopimelate aminotransferase, EC 2.6.1.-
   2-Oxoglutarate + N-acetyl-LL-2,6-diaminopimelate <=> L-Glutamate + L-2-Acetamido-6-oxopimelate  (cytosol)

3. Acetyl-CoA:L-2,3,4,5-tetrahydrodipicolinate N2-acetyltransferase, EC 2.3.1.89
   H2O + Acetyl-CoA + tetrahydrodipicolinate <=> CoA + L-2-Acetamido-6-oxopimelate  (cytosol)

4. N6-Acetyl-LL-2,6-diaminoheptanedioate amidohydrolase, EC 3.5.1.47
   H2O + N-acetyl-LL-2,6-diaminopimelate => Acetate + LL-2,6-Diaminopimelate  (cytosol)

5. N-Succinyl-LL-2,6-diaminoheptanedioate amidohydrolase, EC 3.5.1.18
   H2O + N-Succinyl-L-2,6-diaminopimelate <=> Succinate + LL-2,6-Diaminopimelate  (cytosol)

6. LL-2,6-Diaminoheptanedioate 2-epimerase, EC 5.1.1.7
   LL-2,6-Diaminopimelate <=> meso-2,6-Diaminopimelate  (cytosol)

7. meso-2,6-Diaminoheptanedioate carboxy-lyase, EC 4.1.1.20
   H+ + meso-2,6-Diaminopimelate => CO2 + L-Lysine  (cytosol)

8. UDP-N-acetylmuramoyl-L-alanyl-D-glutamate:meso-2,6-, EC 6.3.2.13
   ATP + meso-2,6-Diaminopimelate + UDP-N-acetylmuramoyl-L-alanyl-D-glutamate => ADP + Phosphate + H+ + UDP-N-acetylmuramoyl-L-alanyl-D-gamma-glutamyl-meso-2-6-diaminopimelate  (cytosol)

9. UDP-N-acetylmuramoyl-L-alanyl-D-glutamyl-meso-2,6-, EC 6.3.2.10, 6.3.2.15
   ATP + Ala-Ala + UDP-N-acetylmuramoyl-L-alanyl-D-gamma-glutamyl-meso-2-6-diaminopimelate => ADP + Phosphate + H+ + UDP-N-acetylmuramoyl-L-alanyl-D-glutamyl-6-carboxy-L-lysyl-D-alanyl- D-alanine  (cytosol)

10. Succinyl-CoA:2,3,4,5-tetrahydropyridine-2,6-dicarboxylate, EC 2.3.1.117
   CoA + N-Succinyl-L-2-amino-6-oxopimelate => H2O + Succinyl-CoA + tetrahydrodipicolinate  (cytosol)

11. 2,3,4,5-Tetrahydrodipicolinate:NAD+ oxidoreductase, EC 1.3.1.26
   NAD + tetrahydrodipicolinate <=> NADH + H+ + Dihydrodipicolinate  (cytosol)

12. 2,3,4,5-Tetrahydrodipicolinate:NADP+ oxidoreductase, EC 1.3.1.26
   NADP + tetrahydrodipicolinate <=> NADPH + H+ + Dihydrodipicolinate  (cytosol)

Subsystem: Lysine biosynthesis